Anaplerotic Reactions in Saccharopolyspora rectivirgula DSM 43747
Subsystem of EMBL GEMs Saccharopolyspora rectivirgula DSM 43747, a genome-scale metabolic model of Saccharopolyspora rectivirgula DSM 43747. It holds 7 reactions and 8 genes.
The model file names no subsystems; reactions are grouped by the subsystem or pathway that their identifiers have in BiGG, VMH, KEGG or MetaCyc, so a group may be only a fragment of its pathway.

- Isocitrate => Glyoxylate + Succinate in the cytosol. Isocitrate lyase (EC 4.1.3.1), encoded by WP_029720092.1.
- Acetyl-CoA + Glyoxylate + H2O => CoA + H+ + L-Malate in the cytosol. Malate synthase (EC 2.3.3.9), encoded by WP_029719674.1.
- L-Malate + NAD+ => CO2 + NADH + Pyruvate in the cytosol. Malic enzyme (NAD) (EC 1.1.1.39), encoded by WP_037331473.1.
- L-Malate + NADP+ => CO2 + NADPH + Pyruvate in the cytosol. Malic enzyme (NADP) (EC 1.1.1.40), encoded by WP_029720033.1 or WP_037331473.1.
- H2O + Diphosphate => H+ + 2 Phosphate in the cytosol. Inorganic diphosphatase (EC 3.6.1.1), encoded by WP_029719797.1 or WP_029721770.1 or WP_037331967.1.
- H2O + Inorganic triphosphate => H+ + Phosphate + Diphosphate in the cytosol. Inorganic triphosphatase (EC 3.6.1.25), encoded by WP_029721770.1.
- ATP + Oxaloacetate => ADP + CO2 + Phosphoenolpyruvate in the cytosol. Phosphoenolpyruvate carboxykinase (EC 4.1.1.49), encoded by WP_029721140.1.

Genes: WP_029720092.1, WP_029719674.1, WP_037331473.1, WP_029720033.1, WP_029719797.1, WP_029721770.1, WP_037331967.1, WP_029721140.1